# Glp2r
Organism: Rattus norvegicus (translated from human by orthology)
Identifier: Q9Z0W0
Protein name: Glucagon-like peptide 2 receptor

Regulation collected from pathway and interaction resources:
1. A6HLV7 activates Glp2r [CellChatDB, CellPhoneDB, CellTalkDB, EMBRACE, Fantom5, Guide2Pharma, HINT, HPMR, HPRD, Ramilowski2015, STRING, Wang, connectomeDB2020, iTALK, scConnect; PMID 9990065, 11738243, 24990862, 33239759, 117]
2. A0A8I6B409 acts on Glp2r [CellTalkDB, Fantom5, HPRD, iTALK; PMID 32196115, 15670850]
3. Calm1 (Calmodulin-1) acts on Glp2r [CellTalkDB, Fantom5, HPRD, iTALK; PMID 32196115, 15670850]
4. Calm2 acts on Glp2r [CellTalkDB, Fantom5, HPRD, iTALK; PMID 32196115, 15670850]
5. Calm2-ps2 acts on Glp2r [CellTalkDB, Fantom5, HPRD, iTALK; PMID 32196115, 15670850]
6. A0A0G2JSI8 regulates transcription of Glp2r [HTRIdb; PMID 20610535]